Kif7
Organism: Mus musculus (translated from human by orthology)
Modification: phosphorylation
Evidence: text mining, prediction, high-throughput screens or automatic expansion of pathway diagrams; not curated as such by hand; the effect may be indirect

Proteins and sites reported downstream:
Stk11: Ser431 [REACH; PMID 32945133]